Protoporphyrin-IX biosynthesis in Caloramator proteoclasticus DSM 10124

Class: Porphyrin-containing compound metabolism. Proteins placed by automatic annotation (unreviewed entries).

Sub-pathway: 5-aminolevulinate from L-glutamyl-tRNA(Glu)
Step 1 of 2: glutamyl-tRNA reductase (EC 1.2.1.70). Genes: hemA (SAMN02746091_00073, A0A1M4S9B6)
  (S)-4-amino-5-oxopentanoate + tRNA(Glu) + NADP(+) = L-glutamyl-tRNA(Glu) + NADPH + H(+) [RHEA:12344]
Step 2 of 2: glutamate-1-semialdehyde 2,1-aminomutase (EC 5.4.3.8). Genes: hemL (SAMN02746091_00078, A0A1M4S9M0)
  (S)-4-amino-5-oxopentanoate = 5-aminolevulinate [RHEA:14265]

Sub-pathway: coproporphyrinogen-III from 5-aminolevulinate
Step 1 of 4: porphobilinogen synthase (EC 4.2.1.24). Genes: SAMN02746091_00077 (A0A1M4S9L5)
  2 5-aminolevulinate = porphobilinogen + 2 H2O + H(+) [RHEA:24064]
